Organism: Halopseudomonas yangmingensis. Proteins placed by automatic annotation (unreviewed entries).

Sub-pathway: CMP-3-deoxy-D-manno-octulosonate from 3-deoxy-D-manno-octulosonate and CTP
Step 1 of 1: 3-deoxy-manno-octulosonate cytidylyltransferase (EC 2.7.7.38). Genes: kdsB (SAMN05216217_104109, A0A1I4QEE3)
  3-deoxy-alpha-D-manno-oct-2-ulosonate + CTP = CMP-3-deoxy-beta-D-manno-octulosonate + diphosphate [RHEA:23448]

Pathway: CMP-3-deoxy-D-manno-octulosonate biosynthesis (nucleotide-sugar biosynthesis) in Halopseudomonas yangmingensis.
